Organism: Physcomitrium patens
Source: MapMan bin assignment (PLAZA 5.0)

Component (2):
- LOC112273452 (ATPase family AAA domain-containing protein At1g05910)
- LOC112275858 (ATPase family AAA domain-containing protein At1g05910)

Component (1):
- LOC112285693 (uncharacterized LOC112285693)

MapMan bin: Chromatin organisation > DNA methylation > RNA-independent DNA methylation > BRAT1-BRP1 anti-silencing regulator complex
Identifier: 12.5.2.6
Parent bin: Chromatin organisation > DNA methylation > RNA-independent DNA methylation
Child terms with annotated genes: Chromatin organisation > DNA methylation > RNA-independent DNA methylation > BRAT1-BRP1 anti-silencing regulator complex > component BRAT1 (2); Chromatin organisation > DNA methylation > RNA-independent DNA methylation > BRAT1-BRP1 anti-silencing regulator complex > component BRP1 (1)
